Clusters of the STRING functional association network
Organism: Enterobacter ludwigii
Each line gives the genes, then the name.

yceD, plsX, fabH, fabD, fabG-2, acpP, fabF-2 -> Fatty acid synthase activity, and Acyl carrier activity
accA, GCA_900068845_00411, accC, accB, accD -> CoA carboxylase activity
GCA_900068845_00010, GCA_900068845_00011, GCA_900068845_00012, ldcC, GCA_900068845_00014, rnhB, lpxB, lpxA, fabZ, GCA_900068845_00021, rseP, GCA_900068845_00025, uppS, GCA_900068845_04635 -> Mixed, incl. Lipid A biosynthesis, and Peptidase M50
rnhB, lpxB, lpxA, fabZ, GCA_900068845_00021 -> Lipid A biosynthesis
GCA_900068845_00010, GCA_900068845_00011, GCA_900068845_00012, ldcC, GCA_900068845_00014 -> Mixed, incl. PP-loop family, and L-methylmalonyl-CoA metabolic process
rpmD, rplR, rplF, rplE, rplX, rplN -> Mixed, incl. Large ribosomal subunit, and KOW
GCA_900068845_03842, GCA_900068845_03843, GCA_900068845_03844, GCA_900068845_03846, GCA_900068845_03847, GCA_900068845_03848, GCA_900068845_03849, GCA_900068845_03850, GCA_900068845_03851, GCA_900068845_03852, GCA_900068845_03853, GCA_900068845_03854, GCA_900068845_03855, GCA_900068845_03856, GCA_900068845_03857, GCA_900068845_03858, GCA_900068845_03859, GCA_900068845_03860, fabG, fabF -> Mixed, incl. Fatty acid biosynthesis, and Acyl carrier activity
GCA_900068845_03847, GCA_900068845_03848, GCA_900068845_03849, GCA_900068845_03850, GCA_900068845_03851, GCA_900068845_03852, GCA_900068845_03853, GCA_900068845_03854, GCA_900068845_03855, GCA_900068845_03856, GCA_900068845_03857, GCA_900068845_03859, GCA_900068845_03860, fabG, fabF -> Mixed, incl. Fatty acid biosynthesis, and Acyl carrier activity
GCA_900068845_03850, GCA_900068845_03853, GCA_900068845_03855, GCA_900068845_03860, fabG, fabF -> Fatty acid synthase activity, and Acyl carrier activity
GCA_900068845_03851, GCA_900068845_03852, GCA_900068845_03854, GCA_900068845_03856, GCA_900068845_03857 -> Mixed, incl. Acetate metabolic process, and Outer membrane lipoprotein carrier protein LolA
glmM, GCA_900068845_00817, glmS, glmU, atpC, atpD, atpG, atpA, atpH, atpF, atpE, atpB, GCA_900068845_00976, GCA_900068845_01267, GCA_900068845_01268, GCA_900068845_01269, GCA_900068845_01270, GCA_900068845_01272, GCA_900068845_01273, GCA_900068845_01292, nuoN, nuoM, nuoL, nuoK, nuoJ, nuoI, nuoH, nuoG, nuoF, nuoE, nuoC, nuoB, nuoA, yfhL, GCA_900068845_02858, yajR, cyoE, GCA_900068845_03375, cyoC, cyoB, cyoA, GCA_900068845_04355 -> Oxidative phosphorylation, and Prolyl oligopeptidase family
glmM, GCA_900068845_00817, glmS, glmU, atpC, atpD, atpG, atpA, atpH, atpF, atpE, atpB, GCA_900068845_00976, GCA_900068845_01292, nuoN, nuoM, nuoL, nuoK, nuoJ, nuoI, nuoH, nuoG, nuoF, nuoE, nuoC, nuoB, nuoA, yfhL, GCA_900068845_02858, yajR, cyoE, GCA_900068845_03375, cyoC, cyoB, cyoA, GCA_900068845_04355 -> Oxidative phosphorylation, and Prolyl oligopeptidase family
GCA_900068845_00817, GCA_900068845_01292, nuoN, nuoM, nuoL, nuoK, nuoJ, nuoI, nuoH, nuoG, nuoF, nuoE, nuoC, nuoB, nuoA, yfhL, GCA_900068845_02858, yajR, cyoE, GCA_900068845_03375, cyoC, cyoB, cyoA, GCA_900068845_04355 -> Oxidoreduction-driven active transmembrane transporter activity, and Prolyl oligopeptidase family
GCA_900068845_00817, GCA_900068845_01292, nuoN, nuoM, nuoL, nuoK, nuoJ, nuoI, nuoH, nuoG, nuoF, nuoE, nuoC, nuoB, nuoA, yfhL, GCA_900068845_02858, GCA_900068845_04355 -> NADH dehydrogenase (quinone) activity, and Prolyl oligopeptidase family
nuoN, nuoM, nuoL, nuoK, nuoJ, nuoI, nuoH, nuoG, nuoF, nuoE, nuoC, nuoB, nuoA -> NADH dehydrogenase (quinone) activity
nuoN, nuoM, nuoI, nuoH, nuoG, nuoB, nuoA -> Quinone
cyoE, GCA_900068845_03375, cyoC, cyoB, cyoA -> Cytochrome bo3 ubiquinol oxidase activity
glmM, glmS, glmU, atpC, atpD, atpG, atpA, atpH, atpF, atpE, atpB, GCA_900068845_00976 -> ATP synthesis, and Glutamine amidotransferase domain
atpC, atpD, atpG, atpA, atpH -> Proton-transporting ATP synthase complex, catalytic core F(1)
GCA_900068845_01267, GCA_900068845_01268, GCA_900068845_01269, GCA_900068845_01270, GCA_900068845_01272, GCA_900068845_01273 -> Mixed, incl. Gas transport, and 3-isopropylmalate dehydrogenase activity
GCA_900068845_00352, GCA_900068845_00712, trxA, GCA_900068845_01586, dsbB, putA, dcd, ahpF, ahpC, nrdA, nrdB, GCA_900068845_02147, GCA_900068845_02535, GCA_900068845_02536, nrdE, nrdF, trxC, GCA_900068845_02648, GCA_900068845_02688, gpo, katG, GCA_900068845_03435, qmcA, ybbN, GCA_900068845_03438, GCA_900068845_03439, ybbA, GCA_900068845_03441, trxB, GCA_900068845_03961, GCA_900068845_03962, GCA_900068845_03963, GCA_900068845_03991, GCA_900068845_04144, GCA_900068845_04242, GCA_900068845_04243, GCA_900068845_04244, GCA_900068845_04245, GCA_900068845_04555 -> Mixed, incl. Oxidoreductase activity, acting on a sulfur group of donors, and Ribonucleoside-diphosphate reductase complex
GCA_900068845_00352, GCA_900068845_00712, trxA, GCA_900068845_01586, dsbB, putA, dcd, ahpF, ahpC, nrdA, nrdB, GCA_900068845_02147, GCA_900068845_02535, GCA_900068845_02536, nrdE, nrdF, trxC, GCA_900068845_02648, katG, GCA_900068845_03435, qmcA, ybbN, GCA_900068845_03438, GCA_900068845_03439, ybbA, GCA_900068845_03441, trxB, GCA_900068845_03991, GCA_900068845_04144, GCA_900068845_04242, GCA_900068845_04243, GCA_900068845_04244, GCA_900068845_04245, GCA_900068845_04555 -> Mixed, incl. Oxidoreductase activity, acting on a sulfur group of donors, and Ribonucleoside-diphosphate reductase complex
GCA_900068845_00352, GCA_900068845_00712, trxA, GCA_900068845_01586, dsbB, putA, ahpF, ahpC, trxC, GCA_900068845_02648, katG, GCA_900068845_03435, qmcA, ybbN, GCA_900068845_03438, GCA_900068845_03439, ybbA, GCA_900068845_03441, trxB, GCA_900068845_03991, GCA_900068845_04242, GCA_900068845_04243, GCA_900068845_04244, GCA_900068845_04245, GCA_900068845_04555 -> Mixed, incl. Redox-active center, and Oxidoreductase activity, acting on a sulfur group of donors, disulfide as acceptor
GCA_900068845_00352, GCA_900068845_00712, trxA, GCA_900068845_01586, dsbB, putA, ahpF, ahpC, trxC, GCA_900068845_02648, katG, trxB, GCA_900068845_03991, GCA_900068845_04242, GCA_900068845_04243, GCA_900068845_04244, GCA_900068845_04245, GCA_900068845_04555 -> Redox-active center, and Oxidoreductase activity, acting on a sulfur group of donors, disulfide as acceptor
GCA_900068845_01586, GCA_900068845_03991, GCA_900068845_04242, GCA_900068845_04243, GCA_900068845_04244, GCA_900068845_04245 -> Mixed, incl. Oxidoreductase activity, acting on a sulfur group of donors, disulfide as acceptor, and Disulphide bond corrector protein DsbC
rpoA, rpsD, rpsK, rpsM, rpsE, rpsH -> Mixed, incl. Small ribosomal subunit, and Ribosomal protein S13-like, H2TH
trxA, ahpF, ahpC, trxB, GCA_900068845_04555 -> Pyridine nucleotide-disulphide oxidoreductase, class-II, active site, and Redoxin
ybbN, GCA_900068845_03438, GCA_900068845_03439, ybbA, GCA_900068845_03441 -> Mixed, incl. MacB, ATP-binding domain, and GDSL-like Lipase/Acylhydrolase family
dcd, nrdA, nrdB, GCA_900068845_02147, GCA_900068845_04144 -> Ribonucleoside-diphosphate reductase complex, and dUTPase
GCA_900068845_02688, gpo, GCA_900068845_03961, GCA_900068845_03962, GCA_900068845_03963 -> Mixed, incl. Thymidylate kinase, and Glutathione peroxidase
yadH, yadG, GCA_900068845_00259, GCA_900068845_00433, ibpA, GCA_900068845_01491, tpx, yeiW, malT, yajL, GCA_900068845_03368, yajQ, GCA_900068845_03393, ybaO, mdlA, mdlB, GCA_900068845_03605, GCA_900068845_04287, GCA_900068845_04288, GCA_900068845_04370 -> Mixed, incl. Mtb iron assimilation by chelation, and DJ-1/PfpI family
yadH, yadG, GCA_900068845_00433, ibpA, yeiW, malT, GCA_900068845_03393, ybaO, mdlA, mdlB, GCA_900068845_03605, GCA_900068845_04287, GCA_900068845_04288, GCA_900068845_04370 -> Mixed, incl. Mtb iron assimilation by chelation, and Response to X-ray
GCA_900068845_00433, GCA_900068845_03393, ybaO, mdlA, mdlB -> Type 1 protein exporter, and AsnC-type HTH domain
yadH, yadG, GCA_900068845_03605, GCA_900068845_04287, GCA_900068845_04288, GCA_900068845_04370 -> Mixed, incl. Response to X-ray, and Protein deglycase activity
GCA_900068845_00259, GCA_900068845_01491, tpx, yajL, GCA_900068845_03368, yajQ -> Mixed, incl. AhpC/TSA family, and Ketopantoate reductase PanE/ApbA
GCA_900068845_00022, yaeT, GCA_900068845_00135, EcWSU1_01030, lptG, lptF, yrbA, GCA_900068845_00310, mlaC, GCA_900068845_00312, mlaE, mlaF, GCA_900068845_00315, kdsD, GCA_900068845_00317, GCA_900068845_00318, GCA_900068845_00319, lptB, yfiO, yiaD, GCA_900068845_00932, GCA_900068845_01200, GCA_900068845_01201, GCA_900068845_01391, GCA_900068845_01392, GCA_900068845_01393, osmB, GCA_900068845_01553, GCA_900068845_02134, smpA, GCA_900068845_02866, GCA_900068845_02867, GCA_900068845_02868, GCA_900068845_02999, ybgC, tolQ, tolR, GCA_900068845_03571, tolB, GCA_900068845_03573, GCA_900068845_03574, ompX, lrp, GCA_900068845_03741, GCA_900068845_03742, rarA, GCA_900068845_03755, msbA, GCA_900068845_03757, GCA_900068845_03758, GCA_900068845_03759, kdsB, GCA_900068845_03761, ompA, lolC, lolD, lolE, lpp1 -> Mixed, incl. Macromolecule localization, and Porin activity
GCA_900068845_00022, yaeT, GCA_900068845_00135, EcWSU1_01030, lptG, lptF, yrbA, GCA_900068845_00310, mlaC, GCA_900068845_00312, mlaE, mlaF, GCA_900068845_00315, kdsD, GCA_900068845_00317, GCA_900068845_00318, GCA_900068845_00319, lptB, yfiO, yiaD, GCA_900068845_00932, GCA_900068845_01200, GCA_900068845_01201, osmB, GCA_900068845_01553, GCA_900068845_02134, smpA, GCA_900068845_02999, ybgC, tolQ, tolR, GCA_900068845_03571, tolB, GCA_900068845_03573, GCA_900068845_03574, ompX, lrp, GCA_900068845_03741, GCA_900068845_03742, rarA, GCA_900068845_03755, msbA, GCA_900068845_03757, GCA_900068845_03758, GCA_900068845_03759, kdsB, GCA_900068845_03761, ompA, lolC, lolD, lolE, lpp1 -> Mixed, incl. Membrane organization, and Porin activity
GCA_900068845_00022, yaeT, GCA_900068845_00135, EcWSU1_01030, lptG, lptF, yrbA, GCA_900068845_00310, mlaC, GCA_900068845_00312, mlaE, mlaF, GCA_900068845_00315, kdsD, GCA_900068845_00317, GCA_900068845_00318, GCA_900068845_00319, lptB, yfiO, yiaD, GCA_900068845_00932, GCA_900068845_01200, GCA_900068845_01201, osmB, GCA_900068845_01553, GCA_900068845_02134, smpA, GCA_900068845_02999, ybgC, tolQ, tolR, GCA_900068845_03571, tolB, GCA_900068845_03573, GCA_900068845_03574, ompX, lrp, GCA_900068845_03741, GCA_900068845_03742, rarA, ompA, lolC, lolD, lolE, lpp1 -> Mixed, incl. Membrane organization, and Porin activity
GCA_900068845_00022, yaeT, EcWSU1_01030, yfiO, yiaD, GCA_900068845_00932, GCA_900068845_01200, GCA_900068845_01201, osmB, GCA_900068845_01553, GCA_900068845_02134, smpA, GCA_900068845_02999, ybgC, tolQ, tolR, GCA_900068845_03571, tolB, GCA_900068845_03573, GCA_900068845_03574, ompX, ompA, lolC, lolD, lolE, lpp1 -> Mixed, incl. Localization within membrane, and Porin activity
yaeT, yfiO, GCA_900068845_01200, GCA_900068845_01201, GCA_900068845_01553, smpA, ybgC, tolQ, tolR, GCA_900068845_03571, tolB, GCA_900068845_03573, GCA_900068845_03574 -> Mixed, incl. Bacteriocin transport, and Biopolymer transport protein ExbD/TolR
